Membrane Lipid Metabolism in Geobacter metallireducens GS 15
Subsystem of EMBL GEMs Geobacter metallireducens GS 15, a genome-scale metabolic model of Geobacter metallireducens GS 15. It holds 50 reactions and 45 genes.
The model file names no subsystems; reactions are grouped by the subsystem or pathway that their identifiers have in BiGG, VMH, KEGG or MetaCyc, so a group may be only a fragment of its pathway.

reaction | equation | compartment | EC | gene rule | PMID
ACOAD1f: Acyl-CoA dehydrogenase (butanoyl-CoA) | Butanoyl-CoA + FAD ⇌ Crotonoyl-CoA + FADH2 | cytosol | 1.3.99.3 | WP_004512530.1 or WP_004512531.1 or WP_004514139.1 or WP_004514144.1 or WP_011365954.1 or WP_011365955.1 or WP_011366026.1 or WP_081431794.1 | -
ECOAH1: 3-hydroxyacyl-CoA dehydratase (3-hydroxybutanoyl-CoA) | (S)-3-Hydroxybutanoyl-CoA ⇌ Crotonoyl-CoA + H2O | cytosol | 4.2.1.55 | WP_004511490.1 or WP_004511493.1 or WP_004512529.1 or WP_004514032.1 or WP_004514046.1 or WP_004514138.1 or WP_011365951.1 or WP_011365952.1 or WP_011365960.1 or WP_011365963.1 or WP_011365968.1 or WP_011365979.1 or WP_011366174.1 | -
ACOAD2f: Acyl-CoA dehydrogenase (hexanoyl-CoA) | FAD + Hexanoyl-CoA (n-C6:0CoA) ⇌ FADH2 + Trans-Hex-2-enoyl-CoA | cytosol | 1.3.99.3 | WP_004512530.1 or WP_004512531.1 or WP_004514139.1 or WP_004514144.1 or WP_011365954.1 or WP_011365955.1 or WP_011366026.1 or WP_081431794.1 | -
ECOAH2: 3-hydroxyacyl-CoA dehydratase (3-hydroxyhexanoyl-CoA) | (S)-3-Hydroxyhexanoyl-CoA ⇌ H2O + Trans-Hex-2-enoyl-CoA | cytosol | 4.2.1.74 | WP_004511490.1 or WP_004511493.1 or WP_004512529.1 or WP_004514032.1 or WP_004514046.1 or WP_004514138.1 or WP_011365951.1 or WP_011365952.1 or WP_011365960.1 or WP_011365963.1 or WP_011365968.1 or WP_011365979.1 or WP_011366174.1 | -
ACOAD3f: Acyl-CoA dehydrogenase (octanoyl-CoA) | FAD + Octanoyl-CoA (n-C8:0CoA) ⇌ FADH2 + Trans-Oct-2-enoyl-CoA | cytosol | 1.3.99.3 | WP_004512530.1 or WP_004512531.1 or WP_004514139.1 or WP_004514144.1 or WP_011365954.1 or WP_011365955.1 or WP_011366026.1 or WP_081431794.1 | -
ECOAH3: 3-hydroxyacyl-CoA dehydratase (3-hydroxyoctanoyl-CoA) | (S)-3-Hydroxyoctanoyl-CoA ⇌ H2O + Trans-Oct-2-enoyl-CoA | cytosol | 4.2.1.74 | WP_004511490.1 or WP_004511493.1 or WP_004512529.1 or WP_004514032.1 or WP_004514046.1 or WP_004514138.1 or WP_011365951.1 or WP_011365952.1 or WP_011365960.1 or WP_011365963.1 or WP_011365968.1 or WP_011365979.1 or WP_011366174.1 | -
ACOAD5f: Acyl-CoA dehydrogenase (dodecanoyl-CoA) | Dodecanoyl-CoA (n-C12:0CoA) + FAD → Trans-Dodec-2-enoyl-CoA + FADH2 | cytosol | 1.3.99.3 | WP_004512530.1 or WP_004512531.1 or WP_004514139.1 or WP_004514144.1 or WP_011365954.1 or WP_011365955.1 or WP_011366026.1 or WP_081431794.1 | -
ECOAH5: 3-hydroxyacyl-CoA dehydratase (3-hydroxydodecanoyl-CoA) | (S)-3-Hydroxydodecanoyl-CoA ⇌ Trans-Dodec-2-enoyl-CoA + H2O | cytosol | 4.2.1.74 | WP_004511490.1 or WP_004511493.1 or WP_004512529.1 or WP_004514032.1 or WP_004514046.1 or WP_004514138.1 or WP_011365951.1 or WP_011365952.1 or WP_011365960.1 or WP_011365963.1 or WP_011365968.1 or WP_011365979.1 or WP_011366174.1 | -
ACOAD6f: Acyl-CoA dehydrogenase (tetradecanoyl-CoA) | FAD + Tetradecanoyl-CoA (n-C14:0CoA) ⇌ FADH2 + Trans-Tetradec-2-enoyl-CoA | cytosol | 1.3.99.3 | WP_004512530.1 or WP_004512531.1 or WP_004514139.1 or WP_004514144.1 or WP_011365954.1 or WP_011365955.1 or WP_011366026.1 or WP_081431794.1 | -
CTECOAI6: 3-cis-2-trans-enoyl-CoA isomerase | Tetradecenoyl-CoA (n-C14:1CoA) ⇌ Trans-Tetradec-2-enoyl-CoA | cytosol | 5.3.3.8 | WP_004511490.1 or WP_004511493.1 or WP_004512529.1 or WP_004513734.1 or WP_004514032.1 or WP_004514046.1 or WP_004514138.1 or WP_011365951.1 or WP_011365952.1 or WP_011365960.1 or WP_011365963.1 or WP_011365968.1 or WP_011365979.1 or WP_011366174.1 | -
ECOAH6: 3-hydroxyacyl-CoA dehydratase (3-hydroxytetradecanoyl-CoA) | (S)-3-Hydroxytetradecanoyl-CoA ⇌ H2O + Trans-Tetradec-2-enoyl-CoA | cytosol | 4.2.1.74 | WP_004511490.1 or WP_004511493.1 or WP_004512529.1 or WP_004514032.1 or WP_004514046.1 or WP_004514138.1 or WP_011365951.1 or WP_011365952.1 or WP_011365960.1 or WP_011365963.1 or WP_011365968.1 or WP_011365979.1 or WP_011366174.1 | -
ACOAD8f: Acyl-CoA dehydrogenase (octadecanoyl-CoA) | FAD + Stearoyl-CoA (n-C18:0CoA) ⇌ FADH2 + Trans-Octadec-2-enoyl-CoA | cytosol | - | WP_004512530.1 or WP_004512531.1 or WP_004514139.1 or WP_004514144.1 or WP_011365954.1 or WP_011365955.1 or WP_011366026.1 or WP_081431794.1 | -
CTECOAI8: 3-cis-2-trans-enoyl-CoA isomerase | Octadecenoyl-CoA (n-C18:1CoA) ⇌ Trans-Octadec-2-enoyl-CoA | cytosol | 5.3.3.8 | WP_004511490.1 or WP_004511493.1 or WP_004512529.1 or WP_004513734.1 or WP_004514032.1 or WP_004514046.1 or WP_004514138.1 or WP_011365951.1 or WP_011365952.1 or WP_011365960.1 or WP_011365963.1 or WP_011365968.1 or WP_011365979.1 or WP_011366174.1 | -
ECOAH8: 3-hydroxyacyl-CoA dehydratase (3-hydroxyoctadecanoyl-CoA) | (S)-3-Hydroxyoctadecanoyl-CoA ⇌ H2O + Trans-Octadec-2-enoyl-CoA | cytosol | 4.2.1.134 | WP_004511490.1 or WP_004511493.1 or WP_004512529.1 or WP_004514032.1 or WP_004514046.1 or WP_004514138.1 or WP_011365951.1 or WP_011365952.1 or WP_011365960.1 or WP_011365963.1 or WP_011365968.1 or WP_011365979.1 or WP_011366174.1 | -
CTECOAI7: 3-cis-2-trans-enoyl-CoA isomerase | Hexadecenoyl-CoA (n-C16:1CoA) ⇌ Trans-Hexadec-2-enoyl-CoA | cytosol | 5.3.3.8 | WP_004511490.1 or WP_004511493.1 or WP_004512529.1 or WP_004513734.1 or WP_004514032.1 or WP_004514046.1 or WP_004514138.1 or WP_011365951.1 or WP_011365952.1 or WP_011365960.1 or WP_011365963.1 or WP_011365968.1 or WP_011365979.1 or WP_011366174.1 | -
ACOAD7f: Acyl-CoA dehydrogenase (hexadecanoyl-CoA) | FAD + Palmitoyl-CoA (n-C16:0CoA) ⇌ FADH2 + Trans-Hexadec-2-enoyl-CoA | cytosol | 1.3.99.3 | WP_004512530.1 or WP_004512531.1 or WP_004514139.1 or WP_004514144.1 or WP_011365954.1 or WP_011365955.1 or WP_011366026.1 or WP_081431794.1 | -
ECOAH7: 3-hydroxyacyl-CoA dehydratase (3-hydroxyhexadecanoyl-CoA) | (S)-3-Hydroxyhexadecanoyl-CoA ⇌ H2O + Trans-Hexadec-2-enoyl-CoA | cytosol | 4.2.1.74 | WP_004511490.1 or WP_004511493.1 or WP_004512529.1 or WP_004514032.1 or WP_004514046.1 or WP_004514138.1 or WP_011365951.1 or WP_011365952.1 or WP_011365960.1 or WP_011365963.1 or WP_011365968.1 or WP_011365979.1 or WP_011366174.1 | -
ACACT1r: Acetyl-CoA C-acetyltransferase | 2 Acetyl-CoA ⇌ Acetoacetyl-CoA + CoA | cytosol | 2.3.1.9 | WP_004512526.1 or WP_004512729.1 or WP_004513384.1 or WP_004514591.1 or WP_011365953.1 or WP_011365969.1 or WP_011366024.1 | -
HACD1: 3-hydroxyacyl-CoA dehydrogenase (acetoacetyl-CoA) | Acetoacetyl-CoA + H+ + NADH ⇌ (S)-3-Hydroxybutanoyl-CoA + NAD+ | cytosol | 1.1.1.35 | WP_004514031.1 or WP_004514137.1 or WP_011365959.1 or WP_081431814.1 | -
HACD1i: 3-hydroxyacyl-CoA dehydrogenase (acetoacetyl-CoA) | (S)-3-Hydroxybutanoyl-CoA + NAD+ → Acetoacetyl-CoA + H+ + NADH | cytosol | 1.1.1.35 | WP_004513734.1 | -
ACACT2r: Acetyl-CoA C-acyltransferase (butanoyl-CoA) (r) | Acetyl-CoA + Butanoyl-CoA ⇌ 3-Oxohexanoyl-CoA + CoA | cytosol | 2.3.1.9 | WP_004512526.1 or WP_004512729.1 or WP_004513384.1 or WP_004514591.1 or WP_011365953.1 or WP_011365969.1 or WP_011366024.1 | -
HACD2: 3-hydroxyacyl-CoA dehydrogenase (3-oxohexanoyl-CoA) | 3-Oxohexanoyl-CoA + H+ + NADH ⇌ (S)-3-Hydroxyhexanoyl-CoA + NAD+ | cytosol | 1.1.1.35 | WP_004514031.1 or WP_004514137.1 or WP_011365959.1 or WP_081431814.1 | -
HACD2i: 3-hydroxyacyl-CoA dehydrogenase (3-oxohexanoyl-CoA) | (S)-3-Hydroxyhexanoyl-CoA + NAD+ → 3-Oxohexanoyl-CoA + H+ + NADH | cytosol | 1.1.1.35 | WP_004513734.1 | -
ACACT3r: Acetyl-CoA C-acyltransferase (hexanoyl-CoA) (r) | Acetyl-CoA + Hexanoyl-CoA (n-C6:0CoA) ⇌ 3-Oxooctanoyl-CoA + CoA | cytosol | 2.3.1.9 | WP_004512526.1 or WP_004512729.1 or WP_004513384.1 or WP_004514591.1 or WP_011365953.1 or WP_011365969.1 or WP_011366024.1 | -
HACD3: 3-hydroxyacyl-CoA dehydrogenase (3-oxooctanoyl-CoA) | 3-Oxooctanoyl-CoA + H+ + NADH ⇌ (S)-3-Hydroxyoctanoyl-CoA + NAD+ | cytosol | 1.1.1.35 | WP_004514031.1 or WP_004514137.1 or WP_011365959.1 or WP_081431814.1 | -
HACD3i: 3-hydroxyacyl-CoA dehydrogenase (3-oxooctanoyl-CoA) | (S)-3-Hydroxyoctanoyl-CoA + NAD+ → 3-Oxooctanoyl-CoA + H+ + NADH | cytosol | 1.1.1.35 | WP_004513734.1 | -
ACACT4r: Acetyl-CoA C-acyltransferase (octanoyl-CoA) (r) | Acetyl-CoA + Octanoyl-CoA (n-C8:0CoA) ⇌ 3-Oxodecanoyl-CoA + CoA | cytosol | 2.3.1.9 | WP_004512526.1 or WP_004512729.1 or WP_004513384.1 or WP_004514591.1 or WP_011365953.1 or WP_011365969.1 or WP_011366024.1 | -
HACD4: 3-hydroxyacyl-CoA dehydrogenase (3-oxodecanoyl-CoA) | 3-Oxodecanoyl-CoA + H+ + NADH ⇌ (S)-3-Hydroxydecanoyl-CoA + NAD+ | cytosol | 1.1.1.35 | WP_004514031.1 or WP_004514137.1 or WP_011365959.1 or WP_081431814.1 | -
ECOAH4: 3-hydroxyacyl-CoA dehydratase (3-hydroxydecanoyl-CoA) | (S)-3-Hydroxydecanoyl-CoA ⇌ Trans-Dec-2-enoyl-CoA + H2O | cytosol | 4.2.1.74 | WP_004511490.1 or WP_004511493.1 or WP_004512529.1 or WP_004514032.1 or WP_004514046.1 or WP_004514138.1 or WP_011365951.1 or WP_011365952.1 or WP_011365960.1 or WP_011365963.1 or WP_011365968.1 or WP_011365979.1 or WP_011366174.1 | -
ACOAD4f: Acyl-CoA dehydrogenase (decanoyl-CoA) | Decanoyl-CoA (n-C10:0CoA) + FAD ⇌ Trans-Dec-2-enoyl-CoA + FADH2 | cytosol | 1.3.99.3 | WP_004512530.1 or WP_004512531.1 or WP_004514139.1 or WP_004514144.1 or WP_011365954.1 or WP_011365955.1 or WP_011366026.1 or WP_081431794.1 | -
HACD4i: 3-hydroxyacyl-CoA dehydrogenase (3-oxodecanoyl-CoA) | (S)-3-Hydroxydecanoyl-CoA + NAD+ → 3-Oxodecanoyl-CoA + H+ + NADH | cytosol | 1.1.1.35 | WP_004513734.1 | -
ACACT5r: Acetyl-CoA C-acyltransferase (decanoyl-CoA) (r) | 3-Oxododecanoyl-CoA + CoA → Acetyl-CoA + Decanoyl-CoA (n-C10:0CoA) | cytosol | 2.3.1.9 | WP_004512526.1 or WP_004512729.1 or WP_004513384.1 or WP_004514591.1 or WP_011365953.1 or WP_011365969.1 or WP_011366024.1 | -
ACACT6r: Acetyl-CoA C-acyltransferase (dodecanoyl-CoA) (r) | Acetyl-CoA + Dodecanoyl-CoA (n-C12:0CoA) ⇌ 3-Oxotetradecanoyl-CoA + CoA | cytosol | 2.3.1.9 | WP_004512526.1 or WP_004512729.1 or WP_004513384.1 or WP_004514591.1 or WP_011365953.1 or WP_011365969.1 or WP_011366024.1 | -
HACD6: 3-hydroxyacyl-CoA dehydrogenase (3-oxotetradecanoyl-CoA) | 3-Oxotetradecanoyl-CoA + H+ + NADH ⇌ (S)-3-Hydroxytetradecanoyl-CoA + NAD+ | cytosol | 1.1.1.35 | WP_004514031.1 or WP_004514137.1 or WP_011365959.1 or WP_081431814.1 | -
HACD6i: 3-hydroxyacyl-CoA dehydrogenase (3-oxotetradecanoyl-CoA) | (S)-3-Hydroxytetradecanoyl-CoA + NAD+ → 3-Oxotetradecanoyl-CoA + H+ + NADH | cytosol | 1.1.1.35 | WP_004513734.1 | -
ACACT7r: Acetyl-CoA C-acyltransferase (tetradecanoyl-CoA) (r) | Acetyl-CoA + Tetradecanoyl-CoA (n-C14:0CoA) ⇌ 3-Oxohexadecanoyl-CoA + CoA | cytosol | 2.3.1.9 | WP_004512526.1 or WP_004512729.1 or WP_004513384.1 or WP_004514591.1 or WP_011365953.1 or WP_011365969.1 or WP_011366024.1 | -
HACD7: 3-hydroxyacyl-CoA dehydrogenase (3-oxohexadecanoyl-CoA) | 3-Oxohexadecanoyl-CoA + H+ + NADH ⇌ (S)-3-Hydroxyhexadecanoyl-CoA + NAD+ | cytosol | 1.1.1.35 | WP_004514031.1 or WP_004514137.1 or WP_011365959.1 or WP_081431814.1 | -
HACD7i: 3-hydroxyacyl-CoA dehydrogenase (3-oxohexadecanoyl-CoA) | (S)-3-Hydroxyhexadecanoyl-CoA + NAD+ → 3-Oxohexadecanoyl-CoA + H+ + NADH | cytosol | 1.1.1.35 | WP_004513734.1 | -
ACACT8r: Acetyl-CoA acyltransferase (hexadecanoyl-CoA), (r) | 3-Oxooctadecanoyl-CoA + CoA ⇌ Acetyl-CoA + Palmitoyl-CoA (n-C16:0CoA) | cytosol | - | WP_004512526.1 or WP_004512729.1 or WP_004513384.1 or WP_004514591.1 or WP_011365953.1 or WP_011365969.1 or WP_011366024.1 | -
ACCOAC: Acetyl-CoA carboxylase | Acetyl-CoA + ATP + Bicarbonate → ADP + H+ + Malonyl-CoA + Phosphate | cytosol | 6.4.1.2 | WP_004512154.1 and WP_004512423.1 and WP_004514378.1 and WP_004514379.1 | -
MCOATA: Malonyl-CoA-ACP transacylase | Acyl carrier protein + Malonyl-CoA ⇌ CoA + Malonyl-[acyl-carrier protein] | cytosol | 2.3.1.86 | WP_004511465.1 or WP_004514163.1 | -
KAS14: Beta-ketoacyl-ACP synthase | Acetyl-ACP + H+ + Malonyl-[acyl-carrier protein] → Acyl carrier protein + Acetoacetyl-ACP + CO2 | cytosol | 2.3.1.86 | WP_004511462.1 or WP_004511466.1 or WP_004512709.1 or WP_004514158.1 or WP_004514159.1 | -
ACOATA: Acetyl-CoA ACP transacylase | Acyl carrier protein + Acetyl-CoA ⇌ Acetyl-ACP + CoA | cytosol | 2.3.1.86 | WP_004511462.1 or WP_004511466.1 or WP_004512709.1 or WP_004514159.1 | -
KAS15: Beta-ketoacyl-ACP synthase (2) | Acetyl-CoA + H+ + Malonyl-[acyl-carrier protein] → Acetoacetyl-ACP + CO2 + CoA | cytosol | 2.3.1.180 | WP_004511462.1 or WP_004511466.1 or WP_004512709.1 or WP_004514159.1 | -
KAS16: 3-hydroxy-myristoyl-ACP synthesis | Dodecanoyl-ACP (n-C12:0ACP) + 2 H+ + Malonyl-[acyl-carrier protein] + NADPH → (R)-3-Hydroxytetradecanoyl-[acyl-carrier protein] + Acyl carrier protein + CO2 + NADP+ | cytosol | - | WP_004513818.1 and WP_004514158.1 | -
MACPD: Malonyl-ACP decarboxylase | H+ + Malonyl-[acyl-carrier protein] → Acetyl-ACP + CO2 | cytosol | 4.1.1.87 | WP_004511462.1 or WP_004511466.1 or WP_004512709.1 or WP_004514159.1 | -
HACD5: 3-hydroxyacyl-CoA dehydrogenase (3-oxododecanoyl-CoA) | 3-Oxododecanoyl-CoA + H+ + NADH ⇌ (S)-3-Hydroxydodecanoyl-CoA + NAD+ | cytosol | 1.1.1.35 | WP_004514031.1 or WP_004514137.1 or WP_011365959.1 or WP_081431814.1 | -
HACD5i: 3-hydroxyacyl-CoA dehydrogenase (3-oxododecanoyl-CoA) | (S)-3-Hydroxydodecanoyl-CoA + NAD+ → 3-Oxododecanoyl-CoA + H+ + NADH | cytosol | 1.1.1.35 | WP_004513734.1 | -
HACD8: 3-hydroxyacyl-CoA dehydrogenase (3-oxooctadecanoyl-CoA), peroxisomal | 3-Oxooctadecanoyl-CoA + H+ + NADH ⇌ (S)-3-Hydroxyoctadecanoyl-CoA + NAD+ | cytosol | 1.1.1.35 | WP_004514031.1 or WP_004514137.1 or WP_011365959.1 or WP_081431814.1 | -
HACD8i: 3-hydroxyacyl-CoA dehydrogenase (3-oxooctadecanoyl-CoA) | (S)-3-Hydroxyoctadecanoyl-CoA + NAD+ → 3-Oxooctadecanoyl-CoA + H+ + NADH | cytosol | 1.1.1.35 | WP_004513734.1 | -

Genes: WP_004512526.1, WP_004512729.1, WP_004513384.1, WP_004514591.1, WP_011365953.1, WP_011365969.1, WP_011366024.1, WP_004512154.1, WP_004512423.1, WP_004514378.1, WP_004514379.1, WP_004512530.1, WP_004512531.1, WP_004514139.1, WP_004514144.1, WP_011365954.1, WP_011365955.1, WP_011366026.1, WP_081431794.1, WP_004511462.1, WP_004511466.1, WP_004512709.1, WP_004514159.1, WP_004511490.1, WP_004511493.1, WP_004512529.1, WP_004513734.1, WP_004514032.1, WP_004514046.1, WP_004514138.1, WP_011365951.1, WP_011365952.1, WP_011365960.1, WP_011365963.1, WP_011365968.1, WP_011365979.1, WP_011366174.1, WP_004514031.1, WP_004514137.1, WP_011365959.1, WP_081431814.1, WP_004514158.1, WP_004513818.1, WP_004511465.1, WP_004514163.1